One subsystem of EMBL GEMs Colwellia piezophila ATCC BAA 637, a genome-scale metabolic model of Colwellia piezophila ATCC BAA 637: 12 reactions and 6 genes.
The model file names no subsystems; reactions are grouped by the subsystem or pathway that their identifiers have in BiGG, VMH, KEGG or MetaCyc, so a group may be only a fragment of its pathway.

- H2O + Two linked disacharide pentapeptide and tripeptide murein units (uncrosslinked, middle of chain) => D-Alanine + Two linked disacharide tetrapeptide and tripeptide murein units (uncrosslinked, middle of chain) in the periplasm. Murein D,D-carboxypeptidase (murein5p3p) (periplasm) (EC 3.4.16.4), encoded by WP_019029833.1.
- H2O + Two linked disacharide tetrapeptide and tripeptide murein units (uncrosslinked, middle of chain) => D-Alanine + Two linked disacharide tripeptide murein units (uncrosslinked, middle of chain) in the periplasm. Murein L,D-carboxypeptidase (murein4p3p) (periplasm) (EC 3.4.17.13), no gene assigned.
- 2 Undecaprenyl-diphospho-N-acetylmuramoyl-(N-acetylglucosamine)-L-ala-D-glu-meso-2,6-diaminopimeloyl-D-ala-D-ala [cytosol] => 2 H+ [cytosol] + 2 Undecaprenyl diphosphate [cytosol] + Two linked disacharide pentapeptide murein units (uncrosslinked, middle of chain) [periplasm]. Murein polymerizing transglycosylase, encoded by WP_019028359.1 or WP_019029569.1 or (WP_019028359.1 and WP_019029409.1) or (WP_019029409.1 and WP_019029569.1).
- Two linked disacharide pentapeptide murein units (uncrosslinked, middle of chain) => D-Alanine + Two disacharide linked murein units, pentapeptide crosslinked tetrapeptide (A2pm->D-ala) (middle of chain) in the periplasm. Murein crosslinking transpeptidase 1A:(A2pm->D-ala) (periplasm), encoded by WP_019027210.1 or WP_019028359.1 or WP_019029569.1 or WP_019029830.1.
- H2O + Two disacharide linked murein units, pentapeptide crosslinked tetrapeptide (A2pm->D-ala) (middle of chain) => D-Alanine + Two disacharide linked murein units, tetrapeptide corsslinked tetrapeptide (A2pm->D-ala) (middle of chain) in the periplasm. Murein D,D-carboxypeptidase (murein5px4p) (periplasm) (EC 3.4.16.4), encoded by WP_019029833.1.
- Two linked disacharide pentapeptide murein units (uncrosslinked, middle of chain) => D-Alanyl-D-alanine + Two disacharide linked murein units, pentapeptide corsslinked tripeptide (A2pm->A2pm) (middle of chain) in the periplasm. Murein crosslinking transpeptidase 1B:(A2pm->A2pm) (periplasm), encoded by WP_019028359.1 or WP_019029569.1.
- H2O + Two linked disacharide pentapeptide murein units (uncrosslinked, middle of chain) => D-Alanine + Two linked disacharide pentapeptide and tetrapeptide murein units (uncrosslinked, middle of chain) in the periplasm. Murein D,D-carboxypeptidase (murein5p5p) (periplasm) (EC 3.4.16.4), encoded by WP_019029833.1.
- H2O + Two linked disacharide pentapeptide and tetrapeptide murein units (uncrosslinked, middle of chain) => D-Alanine + Two linked disacharide tetrapeptide murein units (uncrosslinked, middle of chain) in the periplasm. Murein D,D-carboxypeptidase (murein5p4p) (periplasm) (EC 3.4.16.4), encoded by WP_019029833.1.
- H2O + Two linked disacharide tetrapeptide murein units (uncrosslinked, middle of chain) => D-Alanine + Two linked disacharide tetrapeptide and tripeptide murein units (uncrosslinked, middle of chain) in the periplasm. Murein L,D-carboxypeptidase (murein4p4p) (periplasm) (EC 3.4.17.13), no gene assigned.
- Undecaprenyl-diphospho-N-acetylmuramoyl-(N-acetylglucosamine)-L-ala-D-glu-meso-2,6-diaminopimeloyl-D-ala-D-ala [cytosol] + Two linked disacharide pentapeptide murein units (uncrosslinked, middle of chain) [periplasm] => H+ [cytosol] + Undecaprenyl diphosphate [cytosol] + Three linked disacharide pentapeptide murein units (uncrosslinked, middle of chain) [periplasm]. Murein polymerizing transglycosylase 2 (three linked units), encoded by WP_019028359.1 or WP_019029569.1 or (WP_019028359.1 and WP_019029409.1) or (WP_019029409.1 and WP_019029569.1).
- Three linked disacharide pentapeptide murein units (uncrosslinked, middle of chain) => 2 D-Alanine + Three disacharide linked murein units (pentapeptide crosslinked tetrapeptide (A2pm->D-ala) tetrapeptide corsslinked tetrapeptide (A2pm->D-ala)) (middle of chain) in the periplasm. Murein crosslinking transpeptidase 1A:(A2pm->D-ala) (periplasm), encoded by WP_019027210.1 or WP_019028359.1 or WP_019029569.1 or WP_019029830.1.
- H2O + Three disacharide linked murein units (pentapeptide crosslinked tetrapeptide (A2pm->D-ala) tetrapeptide corsslinked tetrapeptide (A2pm->D-ala)) (middle of chain) => D-Alanine + Three disacharide linked murein units (tetrapeptide crosslinked tetrapeptide (A2pm->D-ala) & tetrapeptide corsslinked tetrapeptide (A2pm->D-ala)) (middle of chain) in the periplasm. Murein D,D-carboxypeptidase (murein5px4px4p) (periplasm) (EC 3.4.16.4), encoded by WP_019029833.1.

Genes: WP_019027210.1, WP_019028359.1, WP_019029569.1, WP_019029830.1, WP_019029833.1, WP_019029409.1

Subsystem: Murein Biosynthesis